Organism: Bradyrhizobium nitroreducens. Proteins placed by automatic annotation (unreviewed entries).

Other members. Genes: lspA (TSA1_21040, A0A2M6UEH2)

Pathway: lipoprotein biosynthesis (signal peptide cleavage) (protein modification) in Bradyrhizobium nitroreducens.
